C5-Branched dibasic acid metabolism in Ajellomyces capsulata (strain NAm1 / WU24)
Subsystem of Path2Models BMID000000142240, a genome-scale metabolic model of Ajellomyces capsulata (strain NAm1 / WU24). It holds 2 reactions and 4 genes.
The model assigns no subsystems; reactions are grouped by the KEGG pathway of their KEGG reaction, so a group may be only a fragment of its pathway. Arrows are two-way because the pipeline did not curate directions.

1. pyruvate:pyruvate acetaldehydetransferase (decarboxylating) (MNXR392_i), EC 2.2.1.6, 4.1.3.18
   H(+) + 2 pyruvate ⇌ CO(2) + 2-acetyllactate  (intracellular)
   Genes: HCAG_00104 or HCAG_05584
   KEGG R00006, R00226

2. (2R,3S)-3-methylmalate:NAD+ oxidoreductase (MNXR14719_i), EC 1.1.1.85, 1.1.1.n5
   NADH(2-) + CO(2) + 2-oxobutanoate ⇌ D-erythro-3-methylmalate(2-) + NAD(+)  (intracellular)
   Genes: HCAG_02260 or HCAG_07634
   KEGG R00994

Genes: HCAG_02260, HCAG_07634, HCAG_00104, HCAG_05584